A KEGG organism pathway
Organism: Grimontia hollisae (Prokaryotes > Bacteria > other Gammaproteobacteria > Grimontia)
Projected from a reference pathway through KEGG orthologs, so not all of it need apply to this organism.

[Genes]
* AL542_05845: DNA polymerase III subunit epsilon [K02342; EC 2.7.7.7]
* AL542_16045: 3'-5' exonuclease [K02342; EC 2.7.7.7]
* AL542_10920: 3'-5' exonuclease [K02342; EC 2.7.7.7]
* AL542_14070: 3'-5' exonuclease [K02342; EC 2.7.7.7]
* AL542_06030: DNA polymerase III subunit alpha [K02337; EC 2.7.7.7]
* AL542_04610: DNA polymerase III subunit gamma/tau [K02343; EC 2.7.7.7]
* holB (AL542_03540): DNA polymerase III subunit delta' [K02341; EC 2.7.7.7]
* AL542_13375: DNA polymerase III subunit delta [K02340; EC 2.7.7.7]
* AL542_12670: DNA polymerase III subunit psi [K02344; EC 2.7.7.7]
* AL542_12065: DNA polymerase III subunit chi [K02339; EC 2.7.7.7]
* AL542_09560: DNA polymerase III subunit beta [K02338; EC 2.7.7.7]
* AL542_11280: replicative DNA helicase [K02314; EC 5.6.2.3]
* AL542_11885: DNA primase [K02316; EC 2.7.7.101]
* AL542_07850: single-stranded DNA-binding protein [K03111]
* AL542_05850: ribonuclease HI [K03469; EC 3.1.26.4]
* AL542_06035: ribonuclease HII [K03470; EC 3.1.26.4]
* AL542_10190: DNA polymerase I [K02335; EC 2.7.7.7]
* ligA (AL542_05610): NAD-dependent DNA ligase LigA [K01972; EC 6.5.1.2]

This pathway is DNA replication - Grimontia hollisae.
KEGG pathway gho03030
Class: Genetic Information Processing > Replication and repair
